Protoheme biosynthesis in Scrofimicrobium canadense

Class: Porphyrin-containing compound metabolism. Proteins placed by automatic annotation (unreviewed entries).

Member: coproporphyrin ferrochelatase (EC 4.99.1.9). Genes: cpfC (FYJ24_00230, A0A6N7W517)
  Fe-coproporphyrin III + 2 H(+) = coproporphyrin III + Fe(2+) [RHEA:49572]
